A KEGG organism pathway
Organism: Phodopus roborovskii (desert hamster) (Eukaryotes > Animals > Mammals > Rodents)
The steps and any description are KEGG's general ones. This genome's genes are matched to them by orthology.

Interactions and regulation (reference wiring, genes placed by orthology)
Key: -> activation, -| inhibition, => induced expression, =| repressed expression, --- binding, -+- dissociation, ..> indirect effect, -/- lost interaction, ... state change.
Kit -> Pik3cd group (Pik3cd, Pik3ca, Pik3cb, Pik3r2, Pik3r1, Pik3r3); Grb2; Stat3/Stat5b/127216372 [STAT5A]
Grb2 -> Sos1/Sos2
Sos1/Sos2 -> Hras/Kras/Nras
Hras/Kras/Nras -> Pik3cd group; Braf/Raf1
Pik3cd group is linked to Akt3/Akt1/Akt2 via Phosphatidylinositol-3,4,5-trisphosphate
Akt3/Akt1/Akt2 -> Chuk/Ikbkb/Ikbkg; Mtor (phosphorylation)
Akt3/Akt1/Akt2 -| Bad (phosphorylation)
Chuk/Ikbkb/Ikbkg ..> Nfkb1/Rela
Mtor -> Rps6kb1/Rps6kb2
Mtor -| Eif4ebp1
Braf/Raf1 -> Map2k1/Map2k2 (phosphorylation)
Map2k1/Map2k2 -> Mapk1/Mapk3/127216731 [ERK] (phosphorylation)
Stat3/Stat5b/127216372 [STAT5A] => Pim1; Pim2
Flt3 -> Pik3cd group; Grb2; Stat3/Stat5b/127216372 [STAT5A]
Flt3 -| Cebpa; Spi1
Spi1 -/- Cd14; Itgam; Fcgr1a
Cebpa -/- Per2
Nras -> Pik3cd group; Braf/Raf1
Kras -> Pik3cd group; Braf/Raf1
Runx1 -/- Csf1r; Mpo; Csf2; 127219855 [IL3]
Runx1/Runx1t1 -| Cebpa; Spi1
Runx1/Runx1t1 => Jup
Jup => Ccnd1; Myc; Ppard
Jup --- Tcf7 group (Tcf7, Tcf7l1, Tcf7l2, Lef1)
Spi1 -/- Csf1r
Rara/Pml => Ccna1/Ccna2; Jup; Rara/Zbtb16; Myc
Rara/Pml -| Spi1
Rara/Pml =| Cebpe; Bcl2a1
Rara/Zbtb16 => Ccna1/Ccna2; Jup
Rara/Zbtb16 =| Dusp6

Genes
Pik3cd (127213428): phosphatidylinositol 4,5-bisphosphate 3-kinase catalytic subunit delta isoform [K00922; EC 2.7.1.153]
Pik3ca (127223328): phosphatidylinositol 4,5-bisphosphate 3-kinase catalytic subunit alpha isoform isoform X1 [K00922; EC 2.7.1.153]
Pik3cb (127238024): phosphatidylinositol 4,5-bisphosphate 3-kinase catalytic subunit beta isoform [K00922; EC 2.7.1.153]
Bad (127228773): bcl2-associated agonist of cell death isoform X1 [K02158]
Bcl2a1 (127238810): hematopoietic Bcl-2-related protein A1 [K02162]
Nfkb1 (127222971): nuclear factor NF-kappa-B p105 subunit isoform X1 [K02580]
Tcf7 (127219310): transcription factor 7 isoform X1 [K02620]
Per2 (127226695): period circadian protein 2 [K02633]
Pik3r2 (127217216): phosphatidylinositol 3-kinase regulatory subunit beta [K02649]
Pik3r1 (127220972): phosphatidylinositol 3-kinase regulatory subunit alpha [K02649]
Pik3r3 (127225197): phosphatidylinositol 3-kinase regulatory subunit gamma isoform X1 [K02649]
Hras (127228530): GTPase HRas [K02833]
Sos1 (127217013): son of sevenless homolog 1 [K03099]
Sos2 (127230645): son of sevenless homolog 2 isoform X1 [K03099]
Grb2 (127219174): growth factor receptor-bound protein 2 [K04364]
Braf (127214235): serine/threonine-protein kinase B-raf [K04365; EC 2.7.11.1]
Raf1 (127236205): RAF proto-oncogene serine/threonine-protein kinase isoform X1 [K04366; EC 2.7.11.1]
Map2k1 (127231875): dual specificity mitogen-activated protein kinase kinase 1 isoform X1 [K04368; EC 2.7.12.2]
Map2k2 (127216563): dual specificity mitogen-activated protein kinase kinase 2 [K04369; EC 2.7.12.2]
127216731: mitogen-activated protein kinase 1 [K04371; EC 2.7.11.24]
Mapk1 (127226948): mitogen-activated protein kinase 1 [K04371; EC 2.7.11.24]
Mapk3 (127228340): mitogen-activated protein kinase 3 isoform X1 [K04371; EC 2.7.11.24]
Myc (127235215): myc proto-oncogene protein [K04377]
Cd14 (127235120): monocyte differentiation antigen CD14 [K04391]
Akt3 (127223664): RAC-gamma serine/threonine-protein kinase isoform X1 [K04456; EC 2.7.11.1]
Akt1 (127231187): RAC-alpha serine/threonine-protein kinase [K04456; EC 2.7.11.1]
Akt2 (127239025): RAC-beta serine/threonine-protein kinase [K04456; EC 2.7.11.1]
Chuk (127233576): inhibitor of nuclear factor kappa-B kinase subunit alpha isoform X1 [K04467; EC 2.7.11.10]
Tcf7l1 (127235531): transcription factor 7-like 1 isoform X1 [K04490]
Tcf7l2 (127233545): transcription factor 7-like 2 isoform X1 [K04491]
Lef1 (127223025): lymphoid enhancer-binding factor 1 isoform X1 [K04492]
Ccnd1 (127228599): G1/S-specific cyclin-D1 [K04503]
Ppard (127224216): peroxisome proliferator-activated receptor delta [K04504]
Rps6kb1 (127224001): ribosomal protein S6 kinase beta-1 isoform X1 [K04688; EC 2.7.11.1]
Rps6kb2 (127228636): ribosomal protein S6 kinase beta-2 [K04688; EC 2.7.11.1]
Stat3 (127216384): signal transducer and activator of transcription 3 isoform X1 [K04692]
Pim1 (127223906): serine/threonine-protein kinase pim-1 [K04702; EC 2.7.11.1]
Rela (127228707): transcription factor p65 isoform X1 [K04735]
127219855: interleukin-3 [K04736]
Csf1r (127234180): macrophage colony-stimulating factor 1 receptor isoform X1 [K05090; EC 2.7.10.1]
Kit (127232399): mast/stem cell growth factor receptor Kit isoform X1 [K05091; EC 2.7.10.1]
Flt3 (127237147): receptor-type tyrosine-protein kinase FLT3 isoform X1 [K05092; EC 2.7.10.1]
Csf2 (127219779): granulocyte-macrophage colony-stimulating factor [K05427]
Itgam (127228416): integrin alpha-M isoform X1 [K06461]
Fcgr1a (127232830): high affinity immunoglobulin gamma Fc receptor I isoform X1 [K06498]
Ccna1 (127216336): cyclin-A [K06627]
Ccna2 (127223314): cyclin-A [K06627]
Mtor (127213510): serine/threonine-protein kinase mTOR [K07203; EC 2.7.11.1]
Eif4ebp1 (127220381): eukaryotic translation initiation factor 4E-binding protein 1 [K07205]
Ikbkb (127220313): inhibitor of nuclear factor kappa-B kinase subunit beta isoform X1 [K07209; EC 2.7.11.10]
Ikbkg (127217362): NF-kappa-B essential modulator isoform X1 [K07210]
Kras (127213087): GTPase KRas isoform X1 [K07827]
Nras (127233129): GTPase NRas [K07828]
Runx1 (127227534): runt-related transcription factor 1 isoform X1 [K08367]
Rara (127215615): retinoic acid receptor alpha [K08527]
Pim2 (127218651): serine/threonine-protein kinase pim-2 [K08806; EC 2.7.11.1]
Cebpa (127238653): CCAAT/enhancer binding protein (C/EBP), alpha [K09055]
Spi1 (127222253): transcription factor PU.1 isoform X1 [K09438]
Cebpe (127230517): CCAAT/enhancer binding protein (C/EBP), epsilon [K10051]
Runx1t1 (127232057): CBFA2/RNUX1 translocation partner 1 [K10053]
Pml (127231823): E3 SUMO-protein ligase PML [K10054; EC 2.3.2.-]
Zbtb16 (127231672): zinc finger and BTB domain-containing protein 16 [K10055]
Jup (127216022): junction plakoglobin [K10056]
Mpo (127226708): myeloperoxidase [K10789; EC 1.11.2.2]
127216372: signal transducer and activator of transcription 5A [K11223]
Stat5b (127216001): signal transducer and activator of transcription 5B [K11224]
Dusp6 (127237935): dual specificity protein phosphatase 6 [K21946; EC 3.1.3.16, 3.1.3.48]

The pathway described above: Acute myeloid leukemia - Phodopus roborovskii (desert hamster)
KEGG pathway prob05221
Class: Human Diseases > Cancer: specific types
